A KEGG organism pathway
Organism: Rhincodon typus (whale shark) (Eukaryotes > Animals > other Vertebrates > Cartilaginous fishes)
Derived from the reference map by orthology, which does not show that the pathway is active here.

Reaction sequence 1
(1) Choline => Choline phosphate. ATP + Choline <=> ADP + Choline phosphate (R01021, EC 2.7.1.32). Catalysed by choline/ethanolamine kinase: chka (109912546), chkb (109930287).
(2) Choline phosphate => CDP-choline. CTP + Choline phosphate <=> Diphosphate + CDP-choline (R01890, EC 2.7.7.15). Catalysed by choline-phosphate cytidylyltransferase: 109934154, 109936064.
(3) CDP-choline => Phosphatidylcholine. CDP-choline + 1,2-Diacyl-sn-glycerol <=> CMP + Phosphatidylcholine (R01321, EC 2.7.8.2). Catalysed by diacylglycerol cholinephosphotransferase: 109924640; choline/ethanolamine phosphotransferase: 109937061.

Reaction sequence 2
(1) Ethanolamine => Ethanolamine phosphate. ATP + Ethanolamine <=> ADP + Ethanolamine phosphate (R01468, EC 2.7.1.82). Catalysed by ethanolamine kinase: 109929132, etnk1 (109938469), 125485242; choline/ethanolamine kinase: chka, chkb.
(2) Ethanolamine phosphate => CDP-ethanolamine. CTP + Ethanolamine phosphate <=> Diphosphate + CDP-ethanolamine (R02038, EC 2.7.7.14). Catalysed by ethanolamine-phosphate cytidylyltransferase: pcyt2 (109913520).
(3) CDP-ethanolamine => Phosphatidylethanolamine. CDP-ethanolamine + 1,2-Diacyl-sn-glycerol <=> CMP + Phosphatidylethanolamine (R02057, EC 2.7.8.1). Catalysed by ethanolaminephosphotransferase: selenoi (109913213); choline/ethanolamine phosphotransferase: 109937061.

Reaction sequence 3 (genes listed for only part of it)
(1) Phosphatidate => CDP-diacylglycerol. CTP + Phosphatidate <=> Diphosphate + CDP-diacylglycerol (R01799, EC 2.7.7.41). Catalysed by phosphatidate cytidylyltransferase: cds1 (109911445), 109919936.
(2) CDP-diacylglycerol => Phosphatidylserine. Reaction R01800. No gene is listed for this step.
(3) Phosphatidylserine => Phosphatidylethanolamine. Phosphatidylserine <=> Phosphatidylethanolamine + CO2 (R02055, EC 4.1.1.65). Catalysed by phosphatidylserine decarboxylase: pisd (109916845).

Further reactions
* Choline => Acetylcholine. Acetyl-CoA + Choline <=> CoA + Acetylcholine (R01023, EC 2.3.1.6). Catalysed by choline O-acetyltransferase: chata (109926257).
* Choline phosphate => Choline. Choline phosphate + H2O <=> Choline + Orthophosphate (R06871, EC 3.1.3.75). Catalysed by phosphoethanolamine/phosphocholine phosphatase: 109926898.
* Phosphatidylcholine => Phosphatidate. Phosphatidylcholine + H2O <=> Phosphatidate + Choline (R01310, EC 3.1.4.4). Catalysed by phospholipase D1/2: 109920481, 109936146; phospholipase D3/4: pld3 (109917039), 109934649.
* Phosphatidate => 1,2-Diacyl-sn-glycerol. Phosphatidate + H2O <=> 1,2-Diacyl-sn-glycerol + Orthophosphate (R02239, EC 3.1.3.4). Catalysed by phospholipid phosphatase: 109912577, plpp3 (109915284), plpp1a (109929413); phosphatidate phosphatase LPIN: lpin2 (109929512), 109933928, lpin1a (109937642); diacylglycerol diphosphate phosphatase / phosphatidate phosphatase: plpp4 (109920334), 109931837.
* 1,2-Diacyl-sn-glycerol => Phosphatidate. ATP + 1,2-Diacyl-sn-glycerol <=> ADP + Phosphatidate (R02240, EC 2.7.1.107). Catalysed by diacylglycerol kinase (ATP): dgki (109915848), dgkg (109915947), si:dkey-172j4.3 (109918663), 109929240, dgkb (109930654).
* Phosphatidylcholine => 1-Acyl-sn-glycero-3-phosphocholine. Phosphatidylcholine + H2O <=> 1-Acyl-sn-glycero-3-phosphocholine + Fatty acid (R01315, EC 3.1.1.4). Catalysed by secretory phospholipase A2: 109912508, 109914765, 109915753, proca1 (109917851), pla2g10 (109922934), pla2g12b (109936851), 125485219, pla2g1b (125485961); phospholipase B1, membrane-associated: plb1 (109913627); cytosolic phospholipase A2: pla2g4aa (109933766); calcium-independent phospholipase A2: pla2g6 (109918295).
* 1-Acyl-sn-glycero-3-phosphocholine => Phosphatidylcholine. Acyl-CoA + 1-Acyl-sn-glycero-3-phosphocholine <=> CoA + Phosphatidylcholine (R01318, EC 2.3.1.23). Catalysed by lysophosphatidylcholine acyltransferase / lyso-PAF acetyltransferase: 109920816, lpcat2 (109921945).
* Phosphatidylcholine => 1-Acyl-sn-glycero-3-phosphocholine. Phosphatidylcholine + Sterol <=> 1-Acyl-sn-glycero-3-phosphocholine + Steryl ester (R02114, EC 2.3.1.43). Catalysed by lecithin-cholesterol acyltransferase: lcat (109923672).
* 1-Acyl-sn-glycero-3-phosphocholine => sn-Glycero-3-phosphocholine. 1-Acyl-sn-glycero-3-phosphocholine + H2O <=> sn-Glycero-3-phosphocholine + Fatty acid (R02746, EC 3.1.1.5). Catalysed by lysophospholipase III: 109924089; phospholipase B1, membrane-associated: plb1; lysophospholipid hydrolase: pnpla7b (109917274), pnpla6 (109919109).
* sn-Glycero-3-phosphocholine => sn-Glycerol 3-phosphate + Choline. sn-Glycero-3-phosphocholine + H2O <=> Choline + sn-Glycerol 3-phosphate (R01030, EC 3.1.4.2). Catalysed by glycerophosphocholine phosphodiesterase GPCPD1: gpcpd1 (109923471).
* sn-Glycerol 3-phosphate <=> Glycerone phosphate. sn-Glycerol 3-phosphate + NAD+ <=> Glycerone phosphate + NADH + H+ (R00842, EC 1.1.1.8). Catalysed by glycerol-3-phosphate dehydrogenase (NAD+): 109917967, 109921141, 109926921.
* Glycerone phosphate => Acylglycerone phosphate. Acyl-CoA + Glycerone phosphate <=> CoA + Acylglycerone phosphate (R01013, EC 2.3.1.42). Catalysed by glyceronephosphate O-acyltransferase: gnpat (109927044).
* 1-Acyl-sn-glycerol 3-phosphate => Phosphatidate. Phosphatidate + CoA <=> 1-Acyl-sn-glycerol 3-phosphate + Acyl-CoA (R02241, EC 2.3.1.51). Catalysed by lysophosphatidate acyltransferase: agpat2 (109926395); lysocardiolipin and lysophospholipid acyltransferase: 125488313; lysophospholipid acyltransferase 1/2: mboat1 (109914954), 109929354; lysophosphatidic acid acyltransferase / lysophosphatidylinositol acyltransferase: agpat3 (109924626), 109926886; lysophosphatidiate acyltransferase: agpat5 (109919536).
* sn-Glycerol 3-phosphate <=> Glycerone phosphate. sn-Glycerol 3-phosphate + FAD <=> Glycerone phosphate + FADH2 (R00848, EC 1.1.5.3). Catalysed by glycerol-3-phosphate dehydrogenase: gpd2 (109920450).
* sn-Glycerol 3-phosphate => 1-Acyl-sn-glycerol 3-phosphate. sn-Glycerol 3-phosphate + Acyl-CoA <=> 1-Acyl-sn-glycerol 3-phosphate + CoA (R00851, EC 2.3.1.15). Catalysed by glycerol-3-phosphate O-acyltransferase 1/2: gpat2 (109918291); glycerol-3-phosphate O-acyltransferase 3/4: gpat3 (109911980).
* CDP-glycerol => sn-Glycerol 3-phosphate. CDP-glycerol + H2O <=> CMP + sn-Glycerol 3-phosphate (R00855, EC 3.6.1.16). Catalysed by manganese-dependent ADP-ribose/CDP-alcohol diphosphatase: 109912985, 109912988.
* Phosphatidylcholine => Phosphatidylserine. Phosphatidylcholine + L-Serine <=> Phosphatidylserine + Choline (R07377). Catalysed by phosphatidylserine synthase 1: ptdss1b (109917894).
* Phosphatidylserine => 2-Acyl-sn-glycero-3-phosphoserine. Phosphatidylserine + H2O <=> 2-Acyl-sn-glycero-3-phosphoserine + Fatty acid (R04034, EC 3.1.1.111). Catalysed by phosphatidylserine sn-1 acylhydrolase: 109923493.
* 2-Acyl-sn-glycero-3-phosphocholine => sn-Glycero-3-phosphocholine. 2-Acyl-sn-glycero-3-phosphocholine + H2O <=> sn-Glycero-3-phosphocholine + Fatty acid (R02747, EC 3.1.1.5). Catalysed by lysophospholipase II: lypla2 (109924646); phospholipase B1, membrane-associated: plb1; lysophospholipid hydrolase: pnpla7b, pnpla6.
* Phosphatidylethanolamine => Phosphatidate. Phosphatidylethanolamine + H2O <=> Ethanolamine + Phosphatidate (R02051, EC 3.1.4.4). Catalysed by phospholipase D1/2: 109920481, 109936146; phospholipase D3/4: pld3, 109934649.
* Phosphatidylethanolamine => Ethanolamine phosphate + 1,2-Diacyl-sn-glycerol. Phosphatidylethanolamine + H2O <=> 1,2-Diacyl-sn-glycerol + Ethanolamine phosphate (R02052, EC 3.1.4.62). Catalysed by sphingomyelin synthase / ceramide phosphoethanolamine synthase / phosphatidylethanolamine phospholipase C: sgms1b (109915826), sgms2a (109931147); ceramide phosphoethanolamine synthase / phosphatidylethanolamine phospholipase C: samd8a (109935016).
* Ethanolamine phosphate => Acetaldehyde. Ethanolamine phosphate + H2O <=> Acetaldehyde + Ammonia + Orthophosphate (R00748, EC 4.2.3.2). Catalysed by ethanolamine-phosphate phospho-lyase: 109911531.
* Ethanolamine phosphate => Ethanolamine. Ethanolamine phosphate + H2O <=> Ethanolamine + Orthophosphate (R06870, EC 3.1.3.75). Catalysed by phosphoethanolamine/phosphocholine phosphatase: 109926898.
* Phosphatidylethanolamine => 1-Acyl-sn-glycero-3-phosphoethanolamine. Phosphatidylethanolamine + H2O <=> 1-Acyl-sn-glycero-3-phosphoethanolamine + Fatty acid (R02053, EC 3.1.1.4). Catalysed by secretory phospholipase A2: 109912508, 109914765, 109915753, proca1, pla2g10, pla2g12b, 125485219, pla2g1b; phospholipase B1, membrane-associated: plb1; cytosolic phospholipase A2: pla2g4aa; calcium-independent phospholipase A2: pla2g6.
* 1-Acyl-sn-glycero-3-phosphoethanolamine => sn-Glycero-3-phosphoethanolamine. 1-Acyl-sn-glycero-3-phosphoethanolamine + H2O <=> Fatty acid + sn-Glycero-3-phosphoethanolamine (R03416, EC 3.1.1.5). Catalysed by phospholipase B1, membrane-associated: plb1; lysophospholipid hydrolase: pnpla7b, pnpla6.
* sn-Glycero-3-phosphoethanolamine => Ethanolamine + sn-Glycerol 3-phosphate. sn-Glycero-3-phosphoethanolamine + H2O <=> Ethanolamine + sn-Glycerol 3-phosphate (R01470, EC 3.1.4.2). Catalysed by glycerophosphocholine phosphodiesterase GPCPD1: gpcpd1.
* 1-Acyl-sn-glycero-3-phosphoethanolamine => Phosphatidylethanolamine. Phosphatidylethanolamine + CoA <=> 1-Acyl-sn-glycero-3-phosphoethanolamine + Acyl-CoA (R04480, EC 2.3.1.23). Catalysed by lysophospholipid acyltransferase 1/2: mboat1, 109929354.
* 2-Acyl-sn-glycero-3-phosphoethanolamine => sn-Glycero-3-phosphoethanolamine. 2-Acyl-sn-glycero-3-phosphoethanolamine + H2O <=> Fatty acid + sn-Glycero-3-phosphoethanolamine (R03417, EC 3.1.1.5). Catalysed by lysophospholipase II: lypla2; phospholipase B1, membrane-associated: plb1; lysophospholipid hydrolase: pnpla7b, pnpla6.
* Phosphatidylethanolamine => Phosphatidylserine. Phosphatidylethanolamine + L-Serine <=> Phosphatidylserine + Ethanolamine (R07376, EC 2.7.8.29). Catalysed by phosphatidylserine synthase 2: ptdss2 (109914215).
* CDP-diacylglycerol => Phosphatidylglycerophosphate. CDP-diacylglycerol + sn-Glycerol 3-phosphate <=> CMP + Phosphatidylglycerophosphate (R01801, EC 2.7.8.5). Catalysed by CDP-diacylglycerol---glycerol-3-phosphate 3-phosphatidyltransferase: 109928546.
* CDP-diacylglycerol + Phosphatidylglycerol => Cardiolipin. Phosphatidylglycerol + CDP-diacylglycerol <=> Cardiolipin + CMP (R02030, EC 2.7.8.41). Catalysed by cardiolipin synthase (CMP-forming): crls1 (109921503).
* Monolysocardiolipin => Cardiolipin. Acyl-CoA + Monolysocardiolipin <=> CoA + Cardiolipin (R09037, EC 2.3.1.-). Catalysed by lysocardiolipin and lysophospholipid acyltransferase: 125488313.
* 1-Acylglycerophosphoinositol => 1-Phosphatidyl-D-myo-inositol. Acyl-CoA + 1-Acylglycerophosphoinositol <=> CoA + 1-Phosphatidyl-D-myo-inositol (R09034, EC 2.3.1.-). Catalysed by lysocardiolipin and lysophospholipid acyltransferase: 125488313; lysophosphatidic acid acyltransferase / lysophosphatidylinositol acyltransferase: agpat3, 109926886.
* 1-Acyl-sn-glycero-3-phosphoserine => Phosphatidylserine. Acyl-CoA + 1-Acyl-sn-glycero-3-phosphoserine <=> CoA + Phosphatidylserine (R09035, EC 2.3.1.-). Catalysed by lysophospholipid acyltransferase 1/2: mboat1, 109929354.
* 1-Acyl-sn-glycero-3-phosphoglycerol => Phosphatidylglycerol. Acyl-CoA + 1-Acyl-sn-glycero-3-phosphoglycerol <=> CoA + Phosphatidylglycerol (R09036, EC 2.3.1.-). Catalysed by lysophosphatidylcholine acyltransferase / lyso-PAF acetyltransferase: 109920816, lpcat2; lysocardiolipin and lysophospholipid acyltransferase: 125488313.

The pathway described above: Glycerophospholipid metabolism - Rhincodon typus (whale shark)
KEGG pathway rtp00564
Class: Metabolism > Lipid metabolism

Modules complete in this genome
* Phosphatidylcholine (PC) biosynthesis, choline => PC (M00090)
* Phosphatidylethanolamine (PE) biosynthesis, ethanolamine => PE (M00092)
